Glycine and Serine Metabolism in Roseomonas stagni DSM 19981
Subsystem of EMBL GEMs Roseomonas stagni DSM 19981, a genome-scale metabolic model of Roseomonas stagni DSM 19981. It holds 10 reactions and 17 genes.
The model file names no subsystems; reactions are grouped by the subsystem or pathway that their identifiers have in BiGG, VMH, KEGG or MetaCyc, so a group may be only a fragment of its pathway.

1. Alanine glyoxylate aminotransferase  irreversible, EC 2.6.1.44
   L-Alanine + Glyoxylate ⇌ Glycine + Pyruvate  (cytosol)
   Genes: WP_092962104.1

2. Glycine hydroxymethyltransferase, reversible, EC 2.1.2.1
   L-Serine + 5,6,7,8-Tetrahydrofolate ⇌ Glycine + H2O + 5,10-Methylenetetrahydrofolate  (cytosol)
   Genes: WP_092960061.1

3. Glycine C-acetyltransferase, EC 2.3.1.37
   Acetyl-CoA + Glycine ⇌ L-2-Amino-3-oxobutanoate + CoA  (cytosol)
   Genes: WP_092961884.1

4. D-serine dehydrogenase
   NADP+ + D-Serine ⇌ 2-Aminomalonate semialdehyde + H+ + NADPH  (cytosol)
   Genes: WP_092956694.1

5. L-serine dehydrogenase, EC 1.1.1.276
   NADP+ + L-Serine ⇌ 2-Aminomalonate semialdehyde + H+ + NADPH  (cytosol)
   Genes: WP_092956694.1

6. Glycerate kinase, EC 2.7.1.31
   ATP + (R)-Glycerate → D-Glycerate 2-phosphate + ADP + H+  (cytosol)
   Genes: WP_092961026.1

7. Phosphoglycerate dehydrogenase, EC 1.1.1.95
   3-Phospho-D-glycerate + NAD+ → 3-Phosphohydroxypyruvate + H+ + NADH  (cytosol)
   Genes: WP_092957473.1 or WP_092957657.1 or WP_092958433.1 or WP_092961327.1 or WP_092961604.1 or WP_092961951.1 or WP_092962131.1

8. Phosphoserine transaminase, EC 2.6.1.52
   3-Phosphohydroxypyruvate + L-Glutamate → 2-Oxoglutarate + O-Phospho-L-serine  (cytosol)
   Genes: WP_092957660.1

9. Phosphoserine phosphatase (L-serine), EC 3.1.3.3
   H2O + O-Phospho-L-serine → Phosphate + L-Serine  (cytosol)
   Genes: WP_092958567.1

10. L-serine deaminase, EC 4.3.1.19
   L-Serine → Ammonium + Pyruvate  (cytosol)
   Genes: WP_092955142.1 or WP_092957508.1 or WP_092959535.1

Genes: WP_092962104.1, WP_092956694.1, WP_092960061.1, WP_092961884.1, WP_092961026.1, WP_092957473.1, WP_092957657.1, WP_092958433.1, WP_092961327.1, WP_092961604.1, WP_092961951.1, WP_092962131.1, WP_092957660.1, WP_092958567.1, WP_092955142.1, WP_092957508.1, WP_092959535.1